EMBL GEMs Mycobacterium shimoidei DSM 44152: Nucleotide Salvage Pathway
Organism: Mycobacterium shimoidei DSM 44152
75 reactions and 53 genes.
The model file names no subsystems; reactions are grouped by the subsystem or pathway that their identifiers have in BiGG, VMH, KEGG or MetaCyc, so a group may be only a fragment of its pathway.

1. Adenosine deaminase, EC 3.5.4.4
   Adenosine + H+ + H2O → Inosine + Ammonium  (cytosol)
   Genes: WP_069395273.1

2. Inosine hydrolase, EC 3.2.2.8
   H2O + Inosine → Hypoxanthine + D-Ribose  (cytosol)
   Genes: WP_069395346.1

3. Hypoxanthine dehydrogenase, EC 1.17.1.4
   H2O + Hypoxanthine + NAD+ → H+ + NADH + Xanthine  (cytosol)
   Genes: WP_069395974.1

4. Purine-nucleoside phosphorylase (Xanthosine), EC 2.4.2.1
   Phosphate + Xanthosine ⇌ Alpha-D-Ribose 1-phosphate + Xanthine  (cytosol)
   Genes: WP_069395265.1

5. Purine-nucleoside phosphorylase (Adenosine), EC 2.4.2.1
   Adenosine + Phosphate ⇌ Adenine + Alpha-D-Ribose 1-phosphate  (cytosol)
   Genes: WP_069395265.1 or WP_069396346.1

6. Adenine deaminase, EC 3.5.4.2
   Adenine + H+ + H2O → Hypoxanthine + Ammonium  (cytosol)
   Genes: WP_069397099.1 or WP_069397430.1

7. Hypoxanthine phosphoribosyltransferase (Hypoxanthine), EC 2.4.2.8
   Hypoxanthine + 5-Phospho-alpha-D-ribose 1-diphosphate → IMP + Diphosphate  (cytosol)
   Genes: WP_069394720.1

8. Purine-nucleoside phosphorylase (Inosine), EC 2.4.2.15
   Inosine + Phosphate ⇌ Hypoxanthine + Alpha-D-Ribose 1-phosphate  (cytosol)
   Genes: WP_069395265.1

9. Purine-nucleoside phosphorylase (Deoxyinosine), EC 2.4.2.4
   Deoxyinosine + Phosphate ⇌ 2-Deoxy-D-ribose 1-phosphate + Hypoxanthine  (cytosol)
   Genes: WP_069395265.1

10. Purine-nucleoside phosphorylase (Deoxyadenosine), EC 2.4.2.1
   Deoxyadenosine + Phosphate ⇌ 2-Deoxy-D-ribose 1-phosphate + Adenine  (cytosol)
   Genes: WP_069395265.1

11. Purine-nucleoside phosphorylase (Deoxyguanosine), EC 2.4.2.4
   Deoxyguanosine + Phosphate ⇌ 2-Deoxy-D-ribose 1-phosphate + Guanine  (cytosol)
   Genes: WP_069395265.1

12. Thymidine phosphorylase, EC 2.4.2.4
   Phosphate + Thymidine ⇌ 2-Deoxy-D-ribose 1-phosphate + Thymine  (cytosol)
   Genes: WP_069395274.1

13. Purine-nucleoside phosphorylase (Guanosine), EC 2.4.2.15
   Guanosine + Phosphate ⇌ Guanine + Alpha-D-Ribose 1-phosphate  (cytosol)
   Genes: WP_069395265.1

14. Adenine phosphoribosyltransferase, EC 2.4.2.8
   Adenine + 5-Phospho-alpha-D-ribose 1-diphosphate → AMP + Diphosphate  (cytosol)
   Genes: WP_069397255.1

15. Xanthine dehydrogenase, EC 1.17.1.4
   H2O + NAD+ + Xanthine → H+ + NADH + Urate  (cytosol)
   Genes: WP_069395974.1 or WP_069397471.1

16. Adenylate kinase, EC 2.7.4.3
   AMP + ATP ⇌ 2 ADP  (cytosol)
   Genes: WP_069395627.1

17. Adentylate kinase (GTP), EC 2.7.4.4
   AMP + GTP ⇌ ADP + GDP  (cytosol)
   Genes: WP_069395627.1

18. Adenylate cyclase, EC 4.6.1.1
   ATP → CAMP + Diphosphate  (cytosol)
   Genes: WP_069394349.1 or WP_069395459.1 or WP_069396788.1 or WP_069397020.1 or WP_069397676.1 or WP_084226304.1 or WP_084226596.1

19. 3',5'-cyclic-nucleotide phosphodiesterase, EC 3.1.4.53
   CAMP + H2O → AMP + H+  (cytosol)

20. Adenosine kinase, EC 2.7.1.74
   Adenosine + ATP → ADP + AMP + H+  (cytosol)
   Genes: WP_069396285.1

21. ADPribose diphosphatase, EC 3.6.1.13
   ADPribose + H2O → AMP + 2 H+ + Alpha-D-Ribose 5-phosphate  (cytosol)
   Genes: WP_069396812.1 or WP_069397504.1 or WP_069398192.1

22. Ap4A synthetase, EC 2.7.7
   2 ATP + H+ → P1,P4-Bis(5'-adenosyl) tetraphosphate + Diphosphate  (cytosol)
   Genes: WP_069394746.1 or WP_084226593.1

23. Ap4A hydrolase, EC 3.6.1.41
   P1,P4-Bis(5'-adenosyl) tetraphosphate + H2O → 2 ADP + 2 H+  (cytosol)
   Genes: WP_084226497.1

24. ATP amine hydrolysis (spontaneous), EC 3.5.4.18
   ATP + H+ + H2O → ITP + Ammonium  (cytosol)
   Genes: none (spontaneous)

25. Adentylate kinase (ITP)
   AMP + ITP ⇌ ADP + IDP  (cytosol)
   Genes: WP_069395627.1

26. Nucleoside-triphosphatase (ITP), EC 3.6.1.5
   H2O + ITP → H+ + IDP + Phosphate  (cytosol)
   Genes: WP_069396582.1

27. Nucleoside triphosphate pyrophosphorylase (itp), EC 3.6.1.8
   H2O + ITP → H+ + IMP + Diphosphate  (cytosol)
   Genes: WP_069394624.1

28. Cytosine deaminase, EC 3.5.4.1
   Cytosine + H+ + H2O → Ammonium + Uracil  (cytosol)
   Genes: WP_084226563.1

29. Uracil phosphoribosyltransferase, EC 2.4.2.9
   5-Phospho-alpha-D-ribose 1-diphosphate + Uracil → Diphosphate + UMP  (cytosol)
   Genes: WP_069395267.1 or WP_069397288.1

30. UMP kinase, EC 2.7.4.4
   ATP + UMP ⇌ ADP + UDP  (cytosol)
   Genes: WP_069397499.1 or WP_069397780.1

31. Cytidine deaminase, EC 3.5.4.5
   Cytidine + H+ + H2O → Ammonium + Uridine  (cytosol)
   Genes: WP_069395275.1

32. Uridine kinase (GTP:Uridine), EC 2.7.1.48
   GTP + Uridine → GDP + H+ + UMP  (cytosol)

33. Cytidylate kinase (CMP), EC 2.7.4.25
   ATP + CMP ⇌ ADP + CDP  (cytosol)
   Genes: WP_069397499.1

34. Nucleoside-diphosphate kinase (ATP:CDP), EC 2.7.4.6
   ATP + CDP ⇌ ADP + CTP  (cytosol)
   Genes: WP_069394574.1

35. Nucleoside-triphosphatase (CTP), EC 3.6.1.5
   CTP + H2O → CDP + H+ + Phosphate  (cytosol)
   Genes: WP_069396582.1

36. Ribonucleoside-diphosphate reductase (CDP), EC 1.17.4.1
   CDP + Reduced thioredoxin → DCDP + H2O + Oxidized thioredoxin  (cytosol)
   Genes: WP_069394089.1 or WP_069396446.1 or (WP_069395182.1 and WP_084226341.1)

37. Cytidylate kinase (dCMP), EC 2.7.4.25
   ATP + DCMP ⇌ ADP + DCDP  (cytosol)
   Genes: WP_069397499.1

38. Nucleoside-diphosphate kinase (ATP:dCDP), EC 2.7.4.6
   ATP + DCDP ⇌ ADP + DCTP  (cytosol)
   Genes: WP_069394574.1

39. DCTP deaminase, EC 3.5.4.13
   DCTP + H+ + H2O → DUTP + Ammonium  (cytosol)
   Genes: WP_069396013.1

40. DUTP diphosphatase, EC 3.6.1.23
   DUTP + H2O → DUMP + H+ + Diphosphate  (cytosol)
   Genes: WP_069396611.1 or WP_069398192.1

41. Thymidylate synthase, EC 2.1.1.45
   DUMP + 5,10-Methylenetetrahydrofolate → 7,8-Dihydrofolate + DTMP  (cytosol)
   Genes: WP_069394946.1 or WP_069397992.1 or WP_069397993.1

42. DTMP kinase, EC 2.7.4.9
   ATP + DTMP ⇌ ADP + DTDP  (cytosol)
   Genes: WP_069398240.1

43. Nucleoside-diphosphate kinase (ATP:dTDP), EC 2.7.4.6
   ATP + DTDP ⇌ ADP + DTTP  (cytosol)
   Genes: WP_069394574.1

44. Nucleoside triphosphate pyrophosphorylase (dttp), EC 3.6.1.19
   DTTP + H2O → DTMP + H+ + Diphosphate  (cytosol)
   Genes: WP_069396108.1 or WP_069398192.1

45. 5'-nucleotidase (dTMP), EC 3.1.3.89
   DTMP + H2O → Phosphate + Thymidine  (cytosol)

46. Nucleoside-diphosphate kinase (ATP:dUDP), EC 2.7.4.6
   ATP + DUDP ⇌ ADP + DUTP  (cytosol)
   Genes: WP_069394574.1

47. Nucleoside triphosphate pyrophosphorylase (dctp), EC 3.6.1.65
   DCTP + H2O → DCMP + H+ + Diphosphate  (cytosol)
   Genes: WP_069394982.1 or WP_069396108.1 or WP_069396974.1 or WP_069398192.1

48. Nucleoside triphosphate pyrophosphorylase (ctp), EC 3.6.1.8
   CTP + H2O → CMP + H+ + Diphosphate  (cytosol)
   Genes: WP_069394982.1 or WP_069396108.1 or WP_069396974.1

49. GTP diphosphohydrolase, EC 3.6.1.5
   GTP + 2 H2O → GMP + 2 H+ + 2 Phosphate  (cytosol)
   Genes: WP_069397308.1

50. Guanylate kinase (GMP:ATP), EC 2.7.4.8
   ATP + GMP ⇌ ADP + GDP  (cytosol)
   Genes: WP_069397296.1

51. GTP amine hydrolysis (spontaneous)
   GTP + H+ + H2O → Ammonium + XTP  (cytosol)
   Genes: none (spontaneous)

52. Nucleoside triphosphate pyrophosphorylase (xtp), EC 3.6.1.66
   H2O + XTP → H+ + Diphosphate + Xanthosine 5'-phosphate  (cytosol)
   Genes: WP_069394624.1

53. Guanylate cyclase, EC 4.6.1.2
   GTP → 3',5'-Cyclic GMP + Diphosphate  (cytosol)
   Genes: WP_069397676.1 or WP_084226304.1

54. 3',5'-cyclic-nucleotide phosphodiesterase, EC 3.1.4.35
   3',5'-Cyclic GMP + H2O → GMP + H+  (cytosol)

55. Nucleoside-diphosphate kinase (ATP:GDP), EC 2.7.4.6
   ATP + GDP ⇌ ADP + GTP  (cytosol)
   Genes: WP_069394574.1

56. Nucleoside-diphosphate kinase (ATP:UDP), EC 2.7.4.6
   ATP + UDP ⇌ ADP + UTP  (cytosol)
   Genes: WP_069394574.1

57. Nucleoside triphosphate pyrophosphorylase (utp), EC 3.6.1.8
   H2O + UTP → H+ + Diphosphate + UMP  (cytosol)
   Genes: WP_069396108.1

58. Nicotinate-nucleotide adenylyltransferase, EC 2.7.7.18
   ATP + H+ + Nicotinate D-ribonucleotide ⇌ Deamino-NAD+ + Diphosphate  (cytosol)
   Genes: WP_084226305.1

59. Nucleoside-triphosphatase (GTP), EC 3.6.5.6
   GTP + H2O → GDP + H+ + Phosphate  (cytosol)
   Genes: WP_069396582.1

60. Nucleoside triphosphate pyrophosphorylase (gtp), EC 3.6.1.8
   GTP + H2O → GMP + H+ + Diphosphate  (cytosol)
   Genes: WP_069396108.1

61. Nucleoside triphosphate pyrophosphorylase (atp), EC 3.6.1.8
   ATP + H2O → AMP + H+ + Diphosphate  (cytosol)
   Genes: WP_069396108.1

62. Nucleoside triphosphate tripolyhydrolase
   GTP + H2O → Guanosine + Inorganic triphosphate  (cytosol)
   Genes: WP_069397052.1

63. Ribonucleoside-diphosphate reductase (ADP), EC 1.17.4.1
   ADP + Reduced thioredoxin → DADP + H2O + Oxidized thioredoxin  (cytosol)
   Genes: WP_069394089.1 or WP_069396446.1

64. Deoxyadenylate kinase, EC 2.7.4.3
   ATP + DAMP ⇌ ADP + DADP  (cytosol)
   Genes: WP_069394094.1

65. Nucleoside-diphosphate kinase (ATP:dADP), EC 2.7.4.6
   ATP + DADP ⇌ ADP + DATP  (cytosol)
   Genes: WP_069394574.1

66. DATP amine hydrolysis (spontaneous)
   DATP + H+ + H2O → DITP + Ammonium  (cytosol)
   Genes: none (spontaneous)

67. Nucleoside triphosphate pyrophosphorylase (ditp), EC 3.6.1.66
   DITP + H2O → DIMP + H+ + Diphosphate  (cytosol)
   Genes: WP_069394624.1

68. 5'-nucleotidase (dIMP)
   DIMP + H2O → Deoxyinosine + Phosphate  (cytosol)

69. Nucleoside triphosphate pyrophosphorylase (datp), EC 3.6.1.19
   DATP + H2O → DAMP + H+ + Diphosphate  (cytosol)
   Genes: WP_069396108.1

70. Ribonucleoside-diphosphate reductase (GDP), EC 1.17.4.1
   GDP + Reduced thioredoxin → DGDP + H2O + Oxidized thioredoxin  (cytosol)
   Genes: WP_069394089.1 or WP_069396446.1 or (WP_069395182.1 and WP_084226341.1)

71. Deoxyguanylate kinase (dGMP:ATP), EC 2.7.4.8
   ATP + DGMP ⇌ ADP + DGDP  (cytosol)
   Genes: WP_069397296.1

72. Nucleoside-diphosphate kinase (ATP:dGDP), EC 2.7.4.6
   ATP + DGDP ⇌ ADP + DGTP  (cytosol)
   Genes: WP_069394574.1

73. Nucleoside triphosphate pyrophosphorylase (dgtp), EC 3.6.1.19
   DGTP + H2O → DGMP + H+ + Diphosphate  (cytosol)
   Genes: WP_069396108.1

74. Nucleoside triphosphate tripolyhydrolase, EC 3.1.5.1
   DGTP + H2O → Deoxyguanosine + Inorganic triphosphate  (cytosol)
   Genes: WP_069397052.1

75. Ribonucleoside-diphosphate reductase (UDP), EC 1.17.4.1
   Reduced thioredoxin + UDP → DUDP + H2O + Oxidized thioredoxin  (cytosol)
   Genes: WP_069394089.1 or WP_069396446.1

Genes: WP_069395273.1, WP_069397099.1, WP_069397430.1, WP_069395627.1, WP_069394349.1, WP_069395459.1, WP_069396788.1, WP_069397020.1, WP_069397676.1, WP_084226304.1, WP_084226596.1, WP_069396285.1, WP_069396812.1, WP_069397504.1, WP_069398192.1, WP_069397255.1, WP_084226497.1, WP_069394746.1, WP_084226593.1, WP_084226563.1, WP_069395275.1, WP_069397499.1, WP_069394094.1, WP_069396013.1, WP_069397296.1, WP_069398240.1, WP_069396611.1, WP_069397308.1, WP_069395974.1, WP_069394720.1, WP_069395346.1, WP_069394574.1, WP_084226305.1, WP_069396582.1, WP_069396108.1, WP_069394624.1, WP_069394982.1, WP_069396974.1, WP_069397052.1, WP_069395265.1, WP_069396346.1, WP_069394089.1, WP_069396446.1, WP_069395182.1, WP_084226341.1, WP_069395274.1, WP_069394946.1, WP_069397992.1, WP_069397993.1, WP_069397780.1, WP_069395267.1, WP_069397288.1, WP_069397471.1